One subsystem of Path2Models BMID000000140638, a genome-scale metabolic model of Nematostella vectensis: 2 reactions and 1 gene.
The model assigns no subsystems; reactions are grouped by the KEGG pathway of their KEGG reaction, so a group may be only a fragment of its pathway. Arrows are two-way because the pipeline did not curate directions.

- H(+) + NADH(2-) + androstenedione ⇌ testosterone + NAD(+) in the intracellular. Testosterone:NAD+ 17-oxidoreductase (EC 1.1.1.239, 1.1.1.51, 1.1.1.62, 1.1.1.63), encoded by NEMVE_v1g241360.
- H(+) + androstenedione + NADPH ⇌ testosterone + NADP(+) in the intracellular. Testosterone:NADP+ 17-oxidoreductase (EC 1.1.1.239, 1.1.1.51, 1.1.1.62, 1.1.1.63, 1.1.1.64), encoded by NEMVE_v1g241360.

Subsystem: Steroid degradation